Organism: Candidatus Nitrosocaldus islandicus, genome GCF_002906215.1 (Nitrososphaerota); 1 of 2 orthologous groups of one pathway present.

- AsnB, Asparagine synthetase B (glutamine-hydrolyzing) (COG0367; EC 6.3.5.4): CRG89_RS02185 (WP_103286731.1, 342 aa), CRG89_RS02335 (WP_103286759.1, 442 aa)
  L-aspartate + L-glutamine + ATP + H2O = L-asparagine + L-glutamate + AMP + diphosphate + H(+)
Not found in this genome: AsnA (COG2502)

Pathway or system: Asparagine biosynthesis.
